Organism: Saccharothrix syringae. Proteins placed by automatic annotation (unreviewed entries).

Sub-pathway: carbamoyl phosphate from L-arginine
Step 1 of 2: arginine deiminase (EC 3.5.3.6). Genes: arcA (EKG83_00440, A0A5Q0HCM5)
  L-arginine + H2O = L-citrulline + NH4(+) [RHEA:19597]

Pathway: L-arginine degradation via ADI pathway (amino-acid degradation) in Saccharothrix syringae.
